Organism: Penicillium coprophilum. Proteins placed by automatic annotation (unreviewed entries).

Sub-pathway: allantoate from (S)-allantoin
Step 1 of 1: allantoinase (EC 3.5.2.5). Genes: PENCOP_c001G07781 (A0A1V6VAD0)
  (S)-allantoin + H2O = allantoate + H(+) [RHEA:17029]

Pathway: (S)-allantoin degradation (nitrogen metabolism) in Penicillium coprophilum.
